Chromatin organisation > post-translational histone modification > histone lysine methylation > class-IV histone methyltransferase (ATXR)
Lonicera japonica, MapMan bin assignment (PLAZA 5.0)

Identifier: 12.3.3.5
Parent bin: Chromatin organisation > post-translational histone modification > histone lysine methylation

Genes assigned to this bin (3):
- Lj3A899T68
- Lj4A849G56
- Lju4688A0T7
